Lipoprotein biosynthesis (signal peptide cleavage) in Syntrophotalea acetylenica

Class: Protein modification. Proteins placed by automatic annotation (unreviewed entries).

Other members. Genes: lspA (A7E75_08970, A0A1L3GGR5)
